Organism: Zea mays NC358
Source: MaizeGDB_E2P2_NC358 E2P2 pathway table (computationally predicted pathway/genome database)

Reactions in order:
1. chorismate => isochorismate (EC 5.4.4.2)
   enzyme: isochorismate synthase, encoded by Zm00037ab314980
2. H+ + isochorismate + 2-oxoglutarate => (1R,2S,5S,6S)-2-succinyl-5-enolpyruvyl-6-hydroxycyclohex-3-ene-1-carboxylate + CO2 (EC 2.2.1.9)
   enzyme: 2-succinyl-5-enolpyruvyl-6-hydroxy-3-cyclohexene-1-carboxylic-acid synthase, encoded by Zm00037ab248250
3. (1R,2S,5S,6S)-2-succinyl-5-enolpyruvyl-6-hydroxycyclohex-3-ene-1-carboxylate => (1R,6R)-6-hydroxy-2-succinylcyclohexa-2,4-diene-1-carboxylate + pyruvate (EC 4.2.99.20)
   enzyme: 2-succinyl-6-hydroxy-2,4-cyclohexadiene-1-carboxylate synthase, encoded by Zm00037ab146080, Zm00037ab248250
4. (1R,6R)-6-hydroxy-2-succinylcyclohexa-2,4-diene-1-carboxylate => 2-succinylbenzoate + H2O (EC 4.2.1.113)
   enzyme: o-succinylbenzoate synthase, encoded by Zm00037ab248250
5. 2-succinylbenzoate + coenzyme A + ATP => 4-(2'-carboxyphenyl)-4-oxobutyryl-CoA + AMP + diphosphate (EC 6.2.1.26)
   enzyme: o-succinylbenzoate--CoA ligase, encoded by Zm00037ab265130
6. H+ + 4-(2'-carboxyphenyl)-4-oxobutyryl-CoA => 1,4-dihydroxy-2-naphthoyl-CoA + H2O (EC 4.1.3.36)
   enzyme: 1,4-dihydroxy-2-naphthoyl-CoA synthase, encoded by Zm00037ab158580
7. 1,4-dihydroxy-2-naphthoyl-CoA + H2O => H+ + 1,4-dihydroxy-2-naphthoate + coenzyme A (EC 3.1.2.28)
   enzyme: 1,4-dihydroxy-2-naphthoyl-CoA hydrolase, encoded by Zm00037ab033430, Zm00037ab219340, Zm00037ab248250, Zm00037ab311020, Zm00037ab422100, Zm00037ab422110

Genes (10): Zm00037ab314980, Zm00037ab248250, Zm00037ab146080, Zm00037ab265130, Zm00037ab158580, Zm00037ab033430, Zm00037ab219340, Zm00037ab311020, Zm00037ab422100, Zm00037ab422110

This is the pathway 2-carboxy-1,4-naphthoquinol biosynthesis

Identifier: PWY-5837
Pathway class: 1,4-Dihydroxy-2-Naphthoate Biosynthesis
Linked pathways: 1,4-dihydroxy-2-naphthoate -> demethylmenaquinol-8 biosynthesis I
Evidence in the reference record: experimental

Summary (from the reference record of this pathway):
2-carboxy-1,4-naphthoquinol is a branch point metabolite leading to the biosynthesis of menaquinone (vitamin K2, in bacteria), phylloquinone (vitamin K1 in plants), and many plant pigments, including some two-ring naphthoquinones (such as lawsone and juglone) and the three-ring anthraquinones (such as alizarin and munjistin). These pigments are mostly found in Rubiaceae, where at least some of them are phytoalexins involved in plant defense. Many of these pigments were used as dyes since the early human history. The benzenoid ring (or A ring) of 1,4-dihydroxy-2-naphthoate is derived from chorismate, derived via the shikimate pathway. The quinone ring (or B ring) is formed by addition of 2-oxoglutarate.
